Organism: Elaeis guineensis
Source: MapMan bin assignment (PLAZA 5.0)

Genes assigned to this bin (5):
p5.00_sc00403_p0003, p5.00_sc00170_p0039, p5.00_sc00246_p0022, p5.00_sc00665_p0002, p5.00_sc01454_p0003

MapMan bin: Cytoskeleton organisation > microtubular network > Kinesin microtubule-based motor protein activities > motor protein (Kinesin-12)
Identifier: 20.1.3.10
Parent bin: Cytoskeleton organisation > microtubular network > Kinesin microtubule-based motor protein activities
